Seita.1G369600 targets
Setaria italica, PlantRegMap

Method: promoter scan with the factor's binding motif, no further support

Genes with the motif in their promoter (292):
Seita.1G007700, Seita.1G016000, Seita.1G042900, Seita.1G053900, Seita.1G074300, Seita.1G085000, Seita.1G095900, Seita.1G115400, Seita.1G128200, Seita.1G129000, Seita.1G129100, Seita.1G129200, Seita.1G129300, Seita.1G146100, Seita.1G176700, Seita.1G180500, Seita.1G186800, Seita.1G191200, Seita.1G196600, Seita.1G223500, Seita.1G223800, Seita.1G226100, Seita.1G226300, Seita.1G253400, Seita.1G271400,
Seita.1G276200, Seita.1G291200, Seita.1G293600, Seita.1G321200, Seita.1G321300, Seita.1G330700, Seita.1G343000, Seita.1G345600, Seita.1G369300, Seita.1G373800, Seita.2G023000, Seita.2G053500, Seita.2G059500, Seita.2G061900, Seita.2G063500, Seita.2G065800, Seita.2G066300, Seita.2G084200, Seita.2G091900, Seita.2G104700, Seita.2G131200, Seita.2G152400, Seita.2G159900, Seita.2G167000, Seita.2G178700,
Seita.2G182000, Seita.2G191000, Seita.2G193900, Seita.2G214300, Seita.2G232800, Seita.2G233600, Seita.2G250100, Seita.2G261300, Seita.2G267800, Seita.2G296100, Seita.2G299300, Seita.2G309800, Seita.2G315300, Seita.2G331500, Seita.2G341700, Seita.2G341800, Seita.2G356100, Seita.2G359900, Seita.2G381200, Seita.2G432400, Seita.2G433000, Seita.2G434400, Seita.3G003300, Seita.3G005800, Seita.3G011600,
Seita.3G022200, Seita.3G028000, Seita.3G089100, Seita.3G089600, Seita.3G094200, Seita.3G101800, Seita.3G106400, Seita.3G111200, Seita.3G130100, Seita.3G133600, Seita.3G144500, Seita.3G147500, Seita.3G176400, Seita.3G190400, Seita.3G193600, Seita.3G205300, Seita.3G210900, Seita.3G223900, Seita.3G231500, Seita.3G231600, Seita.3G237300, Seita.3G244300, Seita.3G253300, Seita.3G307900, Seita.3G309900,
Seita.3G317100, Seita.3G331400, Seita.3G332300, Seita.3G338300, Seita.3G344900, Seita.3G346900, Seita.3G356500, Seita.3G366500, Seita.3G398400, Seita.4G017400, Seita.4G018900, Seita.4G023700, Seita.4G025000, Seita.4G028900, Seita.4G034600, Seita.4G054600, Seita.4G074000, Seita.4G087200, Seita.4G104000, Seita.4G104500, Seita.4G118100, Seita.4G128400, Seita.4G129700, Seita.4G130300, Seita.4G146000,
Seita.4G179200, Seita.4G193500, Seita.4G240700, Seita.4G243000, Seita.4G273600, Seita.5G001800, Seita.5G013400, Seita.5G014500, Seita.5G045000, Seita.5G046100, Seita.5G063000, Seita.5G074500, Seita.5G083900, Seita.5G113500, Seita.5G114400, Seita.5G126600, Seita.5G130900, Seita.5G134700, Seita.5G162400, Seita.5G173900, Seita.5G190900, Seita.5G193900, Seita.5G200100, Seita.5G218000, Seita.5G220300,
Seita.5G226700, Seita.5G236900, Seita.5G272300, Seita.5G284000, Seita.5G284100, Seita.5G319200, Seita.5G328900, Seita.5G330300, Seita.5G338800, Seita.5G365300, Seita.5G367700, Seita.5G367800, Seita.5G408200, Seita.5G410600, Seita.5G410900, Seita.5G432800, Seita.5G435300, Seita.5G437400, Seita.5G454500, Seita.5G469100, Seita.6G016400, Seita.6G017500, Seita.6G020200, Seita.6G028300, Seita.6G028400,
Seita.6G028500, Seita.6G029900, Seita.6G036300, Seita.6G052300, Seita.6G052600, Seita.6G058600, Seita.6G066600, Seita.6G076300, Seita.6G076500, Seita.6G080100, Seita.6G112400, Seita.6G122800, Seita.6G125200, Seita.6G126500, Seita.6G137500, Seita.6G155700, Seita.6G157800, Seita.6G164400, Seita.6G184400, Seita.6G199000, Seita.6G208700, Seita.6G217100, Seita.6G231300, Seita.6G240200, Seita.6G245700,
Seita.6G255900, Seita.7G016700, Seita.7G042600, Seita.7G048200, Seita.7G108300, Seita.7G116000, Seita.7G130700, Seita.7G134800, Seita.7G149000, Seita.7G150700, Seita.7G151000, Seita.7G158300, Seita.7G178300, Seita.7G188900, Seita.7G221800, Seita.7G233700, Seita.7G240700, Seita.7G260600, Seita.7G278500, Seita.7G295900, Seita.7G311100, Seita.7G311400, Seita.7G315000, Seita.7G334900, Seita.8G000800,
Seita.8G021300, Seita.8G028700, Seita.8G038700, Seita.8G046300, Seita.8G056900, Seita.8G073200, Seita.8G082600, Seita.8G109000, Seita.8G109300, Seita.8G111500, Seita.8G113800, Seita.8G114800, Seita.8G118000, Seita.8G128300, Seita.8G130000, Seita.8G162200, Seita.8G167400, Seita.8G170200, Seita.8G171600, Seita.8G245500, Seita.9G020700, Seita.9G021500, Seita.9G026000, Seita.9G039300, Seita.9G039400,
Seita.9G040700, Seita.9G057700, Seita.9G063900, Seita.9G104800, Seita.9G108900, Seita.9G120000, Seita.9G128700, Seita.9G141100, Seita.9G165200, Seita.9G165500, Seita.9G179800, Seita.9G193600, Seita.9G196600, Seita.9G200100, Seita.9G223800, Seita.9G224100, Seita.9G247800, Seita.9G270100, Seita.9G278200, Seita.9G290500, Seita.9G293600, Seita.9G313400, Seita.9G320100, Seita.9G332600, Seita.9G335300,
Seita.9G346300, Seita.9G348700, Seita.9G349200, Seita.9G380600, Seita.9G404300, Seita.9G413800, Seita.9G414300, Seita.9G447400, Seita.9G514700, Seita.9G531300, Seita.9G532900, Seita.9G537000, Seita.9G540500, Seita.9G570400, Seita.9G575200, Seita.J024300, Seita.J031100
